GDP-L-fucose biosynthesis via de novo pathway in Phyllobacterium endophyticum

Class: Nucleotide-sugar biosynthesis. Proteins placed by automatic annotation (unreviewed entries).

Sub-pathway: GDP-L-fucose from GDP-alpha-D-mannose
Step 2 of 2: GDP-L-fucose synthase (EC 1.1.1.271). Genes: fcl (CU100_05260, A0A2P7B0X3)
  GDP-beta-L-fucose + NADP(+) = GDP-4-dehydro-alpha-D-rhamnose + NADPH + H(+) [RHEA:18885]
